Pathway: Fatty acid degradation - Roseibium algicola
KEGG pathway lagg00071
Organism: Roseibium algicola (Prokaryotes > Bacteria > Alphaproteobacteria > Roseibium)
The steps and any description are KEGG's general ones. This genome's genes are matched to them by orthology.
Class: Metabolism > Lipid metabolism

beta-Oxidation (module M00087, partly present):
1. Palmitoyl-CoA => trans-Hexadec-2-enoyl-CoA. Palmitoyl-CoA + FAD <=> trans-Hexadec-2-enoyl-CoA + FADH2 (R01279, EC 1.3.8.7). Catalysed by acyl-CoA dehydrogenase: B0E33_04470, B0E33_09800, B0E33_10745, B0E33_20860, B0E33_22435.
2. trans-Hexadec-2-enoyl-CoA <=> (S)-3-Hydroxyhexadecanoyl-CoA. (S)-3-Hydroxyhexadecanoyl-CoA <=> trans-Hexadec-2-enoyl-CoA + H2O (R04738, EC 4.2.1.17). Catalysed by enoyl-CoA hydratase: B0E33_09695; 3-hydroxyacyl-CoA dehydrogenase / enoyl-CoA hydratase / 3-hydroxybutyryl-CoA epimerase: B0E33_05205.
3. (S)-3-Hydroxyhexadecanoyl-CoA <=> 3-Oxopalmitoyl-CoA. (S)-3-Hydroxyhexadecanoyl-CoA + NAD+ <=> 3-Oxopalmitoyl-CoA + NADH + H+ (R04737, EC 1.1.1.35). Catalysed by 3-hydroxyacyl-CoA dehydrogenase / enoyl-CoA hydratase / 3-hydroxybutyryl-CoA epimerase: B0E33_05205; 3-hydroxyacyl-CoA dehydrogenase: B0E33_10730.
4. 3-Oxopalmitoyl-CoA <=> Tetradecanoyl-CoA + Acetyl-CoA. Reaction R03991. No gene is listed for this step.
5. Tetradecanoyl-CoA => trans-Tetradec-2-enoyl-CoA. Tetradecanoyl-CoA + FAD <=> trans-Tetradec-2-enoyl-CoA + FADH2 (R03990, EC 1.3.8.7). Catalysed by acyl-CoA dehydrogenase: B0E33_04470, B0E33_09800, B0E33_10745, B0E33_20860, B0E33_22435.
6. trans-Tetradec-2-enoyl-CoA <=> (S)-3-Hydroxytetradecanoyl-CoA. (S)-3-Hydroxytetradecanoyl-CoA <=> trans-Tetradec-2-enoyl-CoA + H2O (R04740, EC 4.2.1.17). Catalysed by enoyl-CoA hydratase: B0E33_09695; 3-hydroxyacyl-CoA dehydrogenase / enoyl-CoA hydratase / 3-hydroxybutyryl-CoA epimerase: B0E33_05205.
7. (S)-3-Hydroxytetradecanoyl-CoA <=> 3-Oxotetradecanoyl-CoA. (S)-3-Hydroxytetradecanoyl-CoA + NAD+ <=> 3-Oxotetradecanoyl-CoA + NADH (R04739, EC 1.1.1.35). Catalysed by 3-hydroxyacyl-CoA dehydrogenase / enoyl-CoA hydratase / 3-hydroxybutyryl-CoA epimerase: B0E33_05205; 3-hydroxyacyl-CoA dehydrogenase: B0E33_10730.
8. 3-Oxotetradecanoyl-CoA <=> Lauroyl-CoA + Acetyl-CoA. Reaction R03858. No gene is listed for this step.
9. Lauroyl-CoA => 2-trans-Dodecenoyl-CoA. Lauroyl-CoA + FAD <=> 2-trans-Dodecenoyl-CoA + FADH2 (R03857, EC 1.3.8.7). Catalysed by acyl-CoA dehydrogenase: B0E33_04470, B0E33_09800, B0E33_10745, B0E33_20860, B0E33_22435.
10. 2-trans-Dodecenoyl-CoA <=> (S)-3-Hydroxydodecanoyl-CoA. (S)-3-Hydroxydodecanoyl-CoA <=> 2-trans-Dodecenoyl-CoA + H2O (R04170, EC 4.2.1.17). Catalysed by enoyl-CoA hydratase: B0E33_09695; 3-hydroxyacyl-CoA dehydrogenase / enoyl-CoA hydratase / 3-hydroxybutyryl-CoA epimerase: B0E33_05205.
11. (S)-3-Hydroxydodecanoyl-CoA <=> 3-Oxododecanoyl-CoA. (S)-3-Hydroxydodecanoyl-CoA + NAD+ <=> 3-Oxododecanoyl-CoA + NADH + H+ (R04741, EC 1.1.1.35). Catalysed by 3-hydroxyacyl-CoA dehydrogenase / enoyl-CoA hydratase / 3-hydroxybutyryl-CoA epimerase: B0E33_05205; 3-hydroxyacyl-CoA dehydrogenase: B0E33_10730.
12. 3-Oxododecanoyl-CoA <=> Decanoyl-CoA + Acetyl-CoA. Reaction R04742. No gene is listed for this step.
13. Decanoyl-CoA => trans-Dec-2-enoyl-CoA. Decanoyl-CoA + FAD <=> trans-Dec-2-enoyl-CoA + FADH2 (R04754, EC 1.3.8.7). Catalysed by acyl-CoA dehydrogenase: B0E33_04470, B0E33_09800, B0E33_10745, B0E33_20860, B0E33_22435.
14. trans-Dec-2-enoyl-CoA <=> (S)-Hydroxydecanoyl-CoA. (S)-Hydroxydecanoyl-CoA <=> trans-Dec-2-enoyl-CoA + H2O (R04744, EC 4.2.1.17). Catalysed by enoyl-CoA hydratase: B0E33_09695; 3-hydroxyacyl-CoA dehydrogenase / enoyl-CoA hydratase / 3-hydroxybutyryl-CoA epimerase: B0E33_05205.
15. (S)-Hydroxydecanoyl-CoA <=> 3-Oxodecanoyl-CoA. (S)-Hydroxydecanoyl-CoA + NAD+ <=> 3-Oxodecanoyl-CoA + NADH + H+ (R04743, EC 1.1.1.35). Catalysed by 3-hydroxyacyl-CoA dehydrogenase: B0E33_10730.
16. 3-Oxodecanoyl-CoA <=> Octanoyl-CoA + Acetyl-CoA. Reaction R03778. No gene is listed for this step.
17. Octanoyl-CoA => trans-Oct-2-enoyl-CoA. Octanoyl-CoA + FAD <=> trans-Oct-2-enoyl-CoA + FADH2 (R03777, EC 1.3.8.7). Catalysed by acyl-CoA dehydrogenase: B0E33_04470, B0E33_09800, B0E33_10745, B0E33_20860, B0E33_22435.
18. trans-Oct-2-enoyl-CoA <=> (S)-3-Hydroxyoctanoyl-CoA. (S)-3-Hydroxyoctanoyl-CoA <=> trans-Oct-2-enoyl-CoA + H2O (R04746, EC 4.2.1.17). Catalysed by enoyl-CoA hydratase: B0E33_09695; 3-hydroxyacyl-CoA dehydrogenase / enoyl-CoA hydratase / 3-hydroxybutyryl-CoA epimerase: B0E33_05205.
19. (S)-3-Hydroxyoctanoyl-CoA <=> 3-Oxooctanoyl-CoA. (S)-3-Hydroxyoctanoyl-CoA + NAD+ <=> 3-Oxooctanoyl-CoA + NADH + H+ (R04745, EC 1.1.1.35). Catalysed by 3-hydroxyacyl-CoA dehydrogenase / enoyl-CoA hydratase / 3-hydroxybutyryl-CoA epimerase: B0E33_05205; 3-hydroxyacyl-CoA dehydrogenase: B0E33_10730.
20. 3-Oxooctanoyl-CoA <=> Hexanoyl-CoA + Acetyl-CoA. Reaction R04747. No gene is listed for this step.
21. Hexanoyl-CoA => trans-Hex-2-enoyl-CoA. Hexanoyl-CoA + FAD <=> trans-Hex-2-enoyl-CoA + FADH2 (R04751, EC 1.3.8.7). Catalysed by acyl-CoA dehydrogenase: B0E33_04470, B0E33_09800, B0E33_10745, B0E33_20860, B0E33_22435.
22. trans-Hex-2-enoyl-CoA <=> (S)-Hydroxyhexanoyl-CoA. (S)-Hydroxyhexanoyl-CoA <=> trans-Hex-2-enoyl-CoA + H2O (R04749, EC 4.2.1.17). Catalysed by enoyl-CoA hydratase: B0E33_09695; 3-hydroxyacyl-CoA dehydrogenase / enoyl-CoA hydratase / 3-hydroxybutyryl-CoA epimerase: B0E33_05205.
23. (S)-Hydroxyhexanoyl-CoA <=> 3-Oxohexanoyl-CoA. (S)-Hydroxyhexanoyl-CoA + NAD+ <=> 3-Oxohexanoyl-CoA + NADH + H+ (R04748, EC 1.1.1.35). Catalysed by 3-hydroxyacyl-CoA dehydrogenase / enoyl-CoA hydratase / 3-hydroxybutyryl-CoA epimerase: B0E33_05205; 3-hydroxyacyl-CoA dehydrogenase: B0E33_10730.
24. 3-Oxohexanoyl-CoA <=> Butanoyl-CoA + Acetyl-CoA. Acetyl-CoA + Butanoyl-CoA <=> CoA + 3-Oxohexanoyl-CoA (R01177, EC 2.3.1.9). Catalysed by acetyl-CoA C-acetyltransferase: B0E33_05195, B0E33_07320, B0E33_09830, B0E33_11535, B0E33_13015, B0E33_29275.
25. Butanoyl-CoA => Crotonoyl-CoA. Butanoyl-CoA + FAD <=> FADH2 + Crotonoyl-CoA (R01175, EC 1.3.8.7). Catalysed by acyl-CoA dehydrogenase: B0E33_04470, B0E33_09800, B0E33_10745, B0E33_20860, B0E33_22435.
26. Crotonoyl-CoA <=> (S)-3-Hydroxybutanoyl-CoA. (S)-3-Hydroxybutanoyl-CoA <=> Crotonoyl-CoA + H2O (R03026, EC 4.2.1.17). Catalysed by enoyl-CoA hydratase: B0E33_09695; 3-hydroxyacyl-CoA dehydrogenase / enoyl-CoA hydratase / 3-hydroxybutyryl-CoA epimerase: B0E33_05205.
27. (S)-3-Hydroxybutanoyl-CoA <=> Acetoacetyl-CoA. (S)-3-Hydroxybutanoyl-CoA + NAD+ <=> Acetoacetyl-CoA + NADH + H+ (R01975, EC 1.1.1.35). Catalysed by 3-hydroxyacyl-CoA dehydrogenase / enoyl-CoA hydratase / 3-hydroxybutyryl-CoA epimerase: B0E33_05205; 3-hydroxyacyl-CoA dehydrogenase: B0E33_10730.
28. Acetoacetyl-CoA <=> Acetyl-CoA. 2 Acetyl-CoA <=> CoA + Acetoacetyl-CoA (R00238, EC 2.3.1.9). Catalysed by acetyl-CoA C-acetyltransferase: B0E33_05195, B0E33_07320, B0E33_09830, B0E33_11535, B0E33_13015, B0E33_29275.

Further reactions:
  Hexadecanoic acid <=> Palmitoyl-CoA. ATP + Hexadecanoic acid + CoA <=> AMP + Palmitoyl-CoA + Diphosphate (R01280, EC 6.2.1.3). Catalysed by long-chain-fatty-acid---CoA ligase: B0E33_15940, B0E33_21885, B0E33_22470.
  (S)-3-Hydroxybutanoyl-CoA <=> (R)-3-Hydroxybutanoyl-CoA (R03276, EC 5.1.2.3). Catalysed by 3-hydroxyacyl-CoA dehydrogenase / enoyl-CoA hydratase / 3-hydroxybutyryl-CoA epimerase: B0E33_05205.
  Acyl-carrier protein + Long-chain fatty acid <=> Long-chain acyl-[acyl-carrier protein]. ATP + Long-chain fatty acid + Acyl-carrier protein <=> AMP + Diphosphate + Long-chain acyl-[acyl-carrier protein] (R01406, EC 6.2.1.20). Catalysed by acyl-[acyl-carrier-protein]-phospholipid O-acyltransferase / long-chain-fatty-acid--[acyl-carrier-protein] ligase: B0E33_25175.
  Glutaryl-CoA => Crotonoyl-CoA. Glutaryl-CoA + FAD <=> FADH2 + Crotonoyl-CoA + CO2 (R02487, EC 1.3.8.6). Catalysed by glutaryl-CoA dehydrogenase: B0E33_10840.
  Primary alcohol <=> Aldehyde. Primary alcohol + NAD+ <=> Aldehyde + NADH + H+ (R00623, EC 1.1.1.1). Catalysed by S-(hydroxymethyl)glutathione dehydrogenase / alcohol dehydrogenase: B0E33_27790.
  Aldehyde <=> Fatty acid. Aldehyde + NAD+ + H2O <=> Fatty acid + NADH + H+ (R00631, EC 1.2.1.3). Catalysed by aldehyde dehydrogenase (NAD+): B0E33_02410, B0E33_05500, B0E33_15180, B0E33_23035.
  Oxidized rubredoxin => Reduced rubredoxin. 2 Reduced rubredoxin + NAD+ + H+ <=> 2 Oxidized rubredoxin + NADH (R02000, EC 1.18.1.3). Catalysed by 3-phenylpropionate/trans-cinnamate dioxygenase ferredoxin reductase component: B0E33_14835.

Modules complete in this genome:
  beta-Oxidation, acyl-CoA synthesis (M00086)
